2-deoxy-D-ribose 1-phosphate degradation in Pseudothermotoga thermarum DSM 5069

Class: Carbohydrate degradation. Proteins placed by automatic annotation (unreviewed entries).

Sub-pathway: D-glyceraldehyde 3-phosphate and acetaldehyde from 2-deoxy-alpha-D-ribose 1-phosphate
Step 2 of 2: deoxyribose-phosphate aldolase (EC 4.1.2.4). Genes: deoC (Theth_0829, F7YY92)
  2-deoxy-D-ribose 5-phosphate = D-glyceraldehyde 3-phosphate + acetaldehyde [RHEA:12821]
